# DNA damage response > DNA damage sensing and signalling > DNA double-strand break response kinase (ATM)

Organism: Brassica oleracea
Source: MapMan bin assignment (PLAZA 5.0)

Genes assigned to this bin (2):
- BolC3t18937H
- BolC3t18938H

Identifier: 14.1.1
Parent bin: DNA damage response > DNA damage sensing and signalling
